EMBL GEMs Piscirickettsia litoralis Y2: Sterol Biosynthesis
Organism: Piscirickettsia litoralis Y2
3 reactions and 1 gene.
The model file names no subsystems; reactions are grouped by the subsystem or pathway that their identifiers have in BiGG, VMH, KEGG or MetaCyc, so a group may be only a fragment of its pathway.

1. Mevalonate kinase  atp, EC 2.7.1.36
   ATP + R Mevalonate → ADP + H+ + R 5 Phosphomevalonate  (cytosol)
   Genes: WP_069313436.1

2. Phosphomevalonate kinase, EC 2.7.4.2
   ATP + R 5 Phosphomevalonate → ADP + R 5 Diphosphomevalonate  (cytosol)

3. Diphosphomevalonate decarboxylase, EC 4.1.1.33
   ATP + R 5 Diphosphomevalonate → ADP + CO2 + Isopentenyl diphosphate + Phosphate  (cytosol)